plastoquinol-9 biosynthesis I

Organism: Phaseolus vulgaris
Source: CommonbeanCyc enzyme list, placed on PMN pathways by enzyme name (computationally predicted pathway/genome database)

Identifier: PWY-1581
Synonyms: plastoquinone biosynthesis I; plastoquinone-9 biosynthesis I; plastoquinol biosynthesis I
Pathway class: Plastoquinol Biosynthesis
Part of: superpathway of plastoquinol biosynthesis
Evidence in the reference record: computational, experimental
References: PMID 11959123, 20400515

Summary (from the reference record of this pathway):
Plastoquinone, like ubiquinone, is a benzoquinone electron carrier. Plastoquinone is a member of the photosynthetic electron transport chain and is also a cofactor involved in the desaturation of phytoene in the synthesis of carotenoid, a photosynthetic pigment. It is found in higher plants, cyanobacteria and red, brown and green algae. Plastoquinone was isolated originally in in 1946 from alfalfa, but was not identified at the time. It was rediscovered in 1959 and its structure described in the same year (see [PMID 7022156]). The pathway for the biosynthesis of plastoquinone in plants starts with 3-(4-hydroxyphenyl)pyruvate, which is converted to homogentisate. homogentisate is a branching point in the formation of plastoquinones and tocopherols. The committed step in plastoquinone biosynthesis is condensation of homogentisate and all-trans-nonaprenyl diphosphate, which is catalyzed by homogentisate solanyltransferase. A different enzyme (homogentisate phytyltransferase) catalyzes the condensation of homogentisate with phytyl diphosphate, the committed step for biosynthesis of tocopherols (see vitamin E biosynthesis (tocopherols)). There is some indication that the pathway for plastoquinone biosynthesis in cyanobacteria may be different than that of plants. Inactivation of the cyanobacterial MONOMER-13901, which catalyzes the conversion of 3-(4-hydroxyphenyl)pyruvate to homogentisate, while abolishing tocopherol biosynthesis, had no effect on the synthesis of plastoquinone [PMID 12123828]. This finding suggests that plastoquinone may be synthesized in cyanobacteria by a different pathway. However, such an alternative pathway has not been described.

Reactions in order:
1. 3-(4-hydroxyphenyl)pyruvate + dioxygen => CO2 + homogentisate (EC 1.13.11.27; 4-HYDROXYPHENYLPYRUVATE-DIOXYGENASE-RXN)
   enzyme: 4-hydroxyphenylpyruvate dioxygenase, encoded by Phvul.008G194300
2. all-trans-nonaprenyl diphosphate + homogentisate + H+ => 2-methyl-6-all-trans-nonaprenyl-1,4-benzoquinol + CO2 + diphosphate (EC 2.5.1.117; RXN-2761)
   enzyme: homogentisate solanyltransferase, encoded by Phvul.007G263566, Phvul.007G263632, Phvul.007G262800, Phvul.007G263400, Phvul.001G200100
3. S-adenosyl-L-methionine + 2-methyl-6-all-trans-nonaprenyl-1,4-benzoquinol => plastoquinol-9 + S-adenosyl-L-homocysteine + H+ (EC 2.1.1.295; RXN-2762)
   enzyme: 2-methyl-6-solanyl-1,4-benzoquinone methyltransferase, encoded by Phvul.007G279000, Phvul.007G175500, Phvul.008G009300

Genes (9): Phvul.008G194300, Phvul.007G263566, Phvul.007G263632, Phvul.007G262800, Phvul.007G263400, Phvul.001G200100, Phvul.007G279000, Phvul.007G175500, Phvul.008G009300
